(S)-3-hydroxy-3-methylglutaryl-CoA degradation in Sakesphorus luctuosus

Class: Metabolic intermediate metabolism. Proteins placed by automatic annotation (unreviewed entries).

Sub-pathway: acetoacetate from (S)-3-hydroxy-3-methylglutaryl-CoA
Step 1 of 1: hydroxymethylglutaryl-CoA lyase (EC 4.1.3.4). Genes: Hmgcll1 (SAKLUC_R14105, A0A7K8YBB8), Hmgcl (SAKLUC_R04520, A0A7K8YF43)
  (3S)-3-hydroxy-3-methylglutaryl-CoA = acetoacetate + acetyl-CoA [RHEA:24404]
